Pathway: Cationic antimicrobial peptide (CAMP) resistance - Oleispira antarctica
KEGG pathway oai01503
Organism: Oleispira antarctica (Prokaryotes > Bacteria > other Gammaproteobacteria > Oleispira)
Derived from the reference map by orthology, which does not show that the pathway is active here.
Class: Human Diseases > Drug resistance: antimicrobial

Interactions and regulation (reference wiring, genes placed by orthology)
* OLEAN_C36450 [cpxA] activates cpxR/OLEAN_C36460 [cpxR].
* cpxR/OLEAN_C36460 [cpxR] induces expression of OLEAN_C35760 [amiABC], mucD, OLEAN_C00300 [dsbA] and ppiA.
* OLEAN_C25630 [acrA] binds OLEAN_C25640 [acrB]/OLEAN_C32280 [acrB].
* The complex of OLEAN_C25630 [acrA] + OLEAN_C25640 [acrB]/OLEAN_C32280 [acrB] binds OLEAN_C34820 [tolC].
* lpxA activates KDO2-lipid A.

Genes
* OLEAN_C36450: Sensor protein [K07640; EC 2.7.13.3]
* OLEAN_C36460: Two component transcriptional regulator, winged helix family [K07662]
* cpxR (OLEAN_C31820): Transcriptional regulatory protein [K07662]
* OLEAN_C35760: N-acetylmuramoyl-L-alanine amidase [K01448; EC 3.5.1.28]
* mucD (OLEAN_C14590): Serine protease MucD [K04771; EC 3.4.21.107]
* OLEAN_C00300: Thiol:disulfide interchange protein, periplasmic [K03673; EC 1.8.4.15]
* ppiA (OLEAN_C13290): Peptidyl-prolyl cis-trans isomerase A [K03767; EC 5.2.1.8]
* OLEAN_C25630: Putative HlyD-like secretion protein [K03585]
* OLEAN_C25640: Hypothetical cation/multidrug efflux pump protein [K18138]
* OLEAN_C32280: AcrB/AcrD/AcrF family [K18138]
* OLEAN_C34820: Outer membrane efflux protein [K12340]
* lpxA (OLEAN_C10280): Acyl-[acyl-carrier-protein]-UDP-N-acetylglucosam ine O-acyltransferase [K00677; EC 2.3.1.129]
